Tetrahydrofolate interconversion in Marinomonas polaris DSM 16579

Class: One-carbon metabolism. Proteins placed by automatic annotation (unreviewed entries).

Member: glycine hydroxymethyltransferase (EC 2.1.2.1). Genes: glyA (SAMN02745753_04103, A0A1M5KR48)
  (6R)-5,10-methylene-5,6,7,8-tetrahydrofolate + glycine + H2O = (6S)-5,6,7,8-tetrahydrofolate + L-serine [RHEA:15481]
Member: methylenetetrahydrofolate dehydrogenase (NADP(+)) (EC 1.5.1.5); methenyltetrahydrofolate cyclohydrolase (EC 3.5.4.9). Genes: folD (SAMN02745753_04040, A0A1M5KF38)
  (6R)-5,10-methylene-5,6,7,8-tetrahydrofolate + NADP(+) = (6R)-5,10-methenyltetrahydrofolate + NADPH [RHEA:22812]
  (6R)-5,10-methenyltetrahydrofolate + H2O = (6R)-10-formyltetrahydrofolate + H(+) [RHEA:23700]
